RNA degradation - Actinoalloteichus hoggarensis
KEGG pathway ahg03018
Organism: Actinoalloteichus hoggarensis (Prokaryotes > Bacteria > Actinomycetota > Actinoalloteichus)
Derived from the reference map by orthology, which does not show that the pathway is active here.
Class: Genetic Information Processing > Folding, sorting and degradation

Genes:
- rng (AHOG_07670): Ribonuclease G [K08300; EC 3.1.26.12]
- eno (AHOG_03560): Enolase [K01689; EC 4.2.1.11]
- pnp (AHOG_08815): Polyribonucleotide nucleotidyltransferase [K00962; EC 2.7.7.8]
- recQ1 (AHOG_07720): ATP-dependent DNA helicase RecQ [K03654; EC 5.6.2.4]
- recQ2 (AHOG_09865): ATP-dependent DNA helicase RecQ [K03654; EC 5.6.2.4]
- AHOG_06705: hypothetical protein [K03628]
- AHOG_08875: Putative ribonuclease J [K12574; EC 3.1.-.-]
- dnaK3 (AHOG_27145): Chaperone protein DnaK [K04043]
- dnaK2 (AHOG_25855): Chaperone protein DnaK [K04043]
- groL2 (AHOG_26345): 60 kDa chaperonin 1 [K04077; EC 5.6.1.7]
- groL1 (AHOG_25715): 60 kDa chaperonin 1 [K04077; EC 5.6.1.7]
- ppk (AHOG_23725): Polyphosphate kinase [K00937; EC 2.7.4.1]
- cca (AHOG_27905): CCA-adding enzyme [K00970; EC 2.7.7.19]
